D-serine metabolism

Organism: Cucumis sativus
Source: CucumberCyc enzyme list, placed on PMN pathways by enzyme name (computationally predicted pathway/genome database)

Reactions in order:
1. L-serine <=> D-serine (EC 5.1.1.10, 5.1.1.18; 5.1.1.18-RXN)
   enzyme: serine racemase, encoded by Cucsa.303010, Cucsa.387480
[D-serine degradation]
2. D-serine => 2-aminoprop-2-enoate + H2O (RXN-15581)
   enzyme: D-serine ammonia-lyase (pyruvate-forming), encoded by Cucsa.303010, Cucsa.387480
3. 2-aminoprop-2-enoate => 2-iminopropanoate (RXN-15124; spontaneous)
4. 2-iminopropanoate + H2O => pyruvate + ammonium (EC 3.5.99.10; RXN-15127; spontaneous)
   enzyme: 2-iminopropanoate deaminase, encoded by Cucsa.060000, Cucsa.060010

Genes (4): Cucsa.303010, Cucsa.387480, Cucsa.060000, Cucsa.060010

Identifier: PWY-6196
Synonyms: serine racemization; D serine biosynthesis
Pathway class: D-Amino Acid Degradation; Other Amino Acid Biosynthesis
Sub-pathways: D-serine degradation
Linked pathways: L-serine -> L-serine biosynthesis I
Evidence in the reference record: experimental
References: PMID 19249065

Summary (from the reference record of this pathway):
D-Amino acids are synthesized by amino acid racemases that catalyze the racemization of L- and D-amino acids, and a number of the enzymes such as alanine, aspartate, glutamate, serine, and phenylalanine racemase have been isolated and their genes cloned from microorganisms. Serine racemase is a unique enzyme discovered in eukaryotes, which requires pyridoxal 5-phosphate (PLP) as a coenzyme [PMID 19249065]. In plants, a number of D-amino acids such as D-alanine, D-aspartate, and D-glutamate were detected in pea seedlings barley grain, blossoms of hops and tobacco leaves.
